# Flagellar assembly - Terasakiella halodenitrificans LRMN1-isolate
KEGG pathway thaf02040
Organism: Terasakiella halodenitrificans LRMN1-isolate (Prokaryotes > Bacteria > Alphaproteobacteria > Rhodospirillales)
Projected from a reference pathway through KEGG orthologs, so not all of it need apply to this organism.
Only part of this genome's gene assignments is listed here.
Class: Cellular Processes > Cell motility

Genes
  rpoN (ACNI26_15010): RNA polymerase sigma-54 factor [K03092]
